Bacterial invasion of epithelial cells - Leguminivora glycinivorella (soybean pod borer)
KEGG pathway lgly05100
Organism: Leguminivora glycinivorella (soybean pod borer) (Eukaryotes > Animals > Insects > Lepidoptera)
Genes are placed on KEGG's reference pathway by orthology. The organism may not use every step.
Class: Human Diseases > Infectious disease: bacterial

Interactions and regulation (reference wiring, genes placed by orthology):
* Key: -> activation, -| inhibition, => induced expression, =| repressed expression, --- binding, -+- dissociation, ..> indirect effect, -/- lost interaction, ... state change.
* arm is linked to 125239208 [CTNNA] (relation type not given)
* Src64B -> Fak
* mys/125233357 [ITGB1] -> Ilk
* Ilk phosphorylates Pax
* Pax -> A2 group (A2, A1, 125230035 [ACTB_G1], 125233583 [ACTB_G1], 125233621 [ACTB_G1])
* Pi3K21B/Pi3K92E -> Cdc42
* Cdc42 -> 125240878 [WASL]
* 125240878 [WASL] -> Arp2 group (Arp2, Arp3, Arpc3A, Arpc1, Arpc2, 125236616 [ARPC4], 125242180 [ARPC4])
* Arp2 group -> A2 group
* Crk -> mbc
* mbc -> Mtl/RhoL/125233068 [RAC1]
* Ced-12 -> mbc
* Rho1 -> A2 group
* Vinc -> A2 group

Genes:
* arm (125227827): LOW QUALITY PROTEIN: armadillo segment polarity protein [K02105]
* 125239208: catenin alpha-like [K05691]
* Pi3K21B (125226511): phosphatidylinositol 3-kinase regulatory subunit gamma [K02649]
* Pi3K92E (125227741): phosphatidylinositol 4,5-bisphosphate 3-kinase catalytic subunit delta isoform isoform X1 [K00922; EC 2.7.1.153]
* Crk (125237486): adapter molecule Crk [K04438]
* mbc (125238365): LOW QUALITY PROTEIN: dedicator of cytokinesis protein 1 [K13708]
* Cdc42 (125240967): cdc42 homolog [K04393]
* 125233068: ras-related C3 botulinum toxin substrate 2 [K04392]
* Mtl (125240148): ras-related C3 botulinum toxin substrate 1 [K04392]
* RhoL (125240893): ras-like GTP-binding protein RhoL [K04392]
* 125240878: LOW QUALITY PROTEIN: neural Wiskott-Aldrich syndrome protein-like [K23612]
* Arp2 (125237151): actin-related protein 2 isoform X1 [K17260]
* Arp3 (125234362): actin-related protein 3 [K18584]
* Arpc1 (125231561): actin-related protein 2/3 complex subunit 1A-B [K05757]
* Arpc2 (125231145): probable actin-related protein 2/3 complex subunit 2 [K05758]
* Arpc3A (125236285): actin-related protein 2/3 complex subunit 3-like [K05756]
* 125236616: actin-related protein 2/3 complex subunit 4-like [K05755]
* 125242180: actin-related protein 2/3 complex subunit 4 [K05755]
* 125230035: actin, muscle-type A2-like [K05692]
* A2 (125230036): actin, muscle-type A2 [K05692]
* 125233583: actin-5C [K05692]
* 125233621: actin, cytoplasmic A3a [K05692]
* A1 (125242391): actin, muscle [K05692]
* Septin1 (125236522): septin-1 isoform X1 [K16942]
* Septin2 (125235829): septin-2 [K16939]
* Cbl (125236964): E3 ubiquitin-protein ligase CBL-B-B-like [K04707; EC 2.3.2.27]
* Shc (125225633): LOW QUALITY PROTEIN: SHC-transforming protein 1 [K06279]
* shi (125240600): dynamin isoform X1 [K01528; EC 3.6.5.5]
* 125236829: clathrin heavy chain isoform X1 [K04646]
* 125242145: clathrin heavy chain-like isoform X1 [K04646]
* 125225711: caveolin-3-like isoform X1 [K12959]
* Src64B (125231661): tyrosine-protein kinase Src64B isoform X1 [K05704; EC 2.7.10.2]
* Fak (125237913): LOW QUALITY PROTEIN: focal adhesion kinase 1 [K05725; EC 2.7.10.2]
* Pax (125228409): paxillin isoform X1 [K05760]
* mys (125227946): integrin beta-PS [K05719]
* 125233357: integrin beta-PS-like [K05719]
* Ilk (125231916): integrin-linked protein kinase [K06272; EC 2.7.11.1]
* PolZ2 (125225393): mitotic spindle assembly checkpoint protein MAD2B [K13728]
* Ced-12 (125225851): engulfment and cell motility protein 1 [K12366]
* Rho1 (125234376): ras-like GTP-binding protein Rho1 isoform X1 [K04513]
* Vinc (125237399): LOW QUALITY PROTEIN: vinculin [K05700]
